Organism: Beta vulgaris subsp. vulgaris
Source: MapMan bin assignment (MapMan store resource 534)

Genes assigned to this bin (2):
- bv8_193000_jmzj
- bv9_222290_itfk

MapMan bin: Protein modification > lipidation > Cys-linked S-acylation > protein S-acyltransferase (PAT23/24)
Identifier: 18.3.3.6
Parent bin: Protein modification > lipidation > Cys-linked S-acylation
